Nucleotide excision repair - Candidatus Sulfidibacterium hydrothermale
KEGG pathway shyr03420
Organism: Candidatus Sulfidibacterium hydrothermale (Prokaryotes > Bacteria > Bacteroidota > Sulfidibacterium)
Derived from the reference map by orthology, which does not show that the pathway is active here.
Class: Genetic Information Processing > Replication and repair

Genes:
- mfd (LA303_03040): transcription-repair coupling factor [K03723; EC 5.6.2.4]
- uvrA (LA303_02250): excinuclease ABC subunit UvrA [K03701]
- uvrA (LA303_04245): excinuclease ABC subunit UvrA [K03701]
- uvrB (LA303_07420): excinuclease ABC subunit UvrB [K03702]
- uvrC (LA303_02760): excinuclease ABC subunit UvrC [K03703]
- LA303_04615: UvrD-helicase domain-containing protein [K03657; EC 5.6.2.4]
- polA (LA303_01020): DNA polymerase I [K02335; EC 2.7.7.7]
- ligA (LA303_04030): NAD-dependent DNA ligase LigA [K01972; EC 6.5.1.2]
